Glycerolipid metabolism - Granulicella mallensis
KEGG pathway gma00561
Organism: Granulicella mallensis (Prokaryotes > Bacteria > Acidobacteriota > Granulicella)
Genes are placed on KEGG's reference pathway by orthology. The organism may not use every step.
Class: Metabolism > Lipid metabolism

[Reactions]
1-Acyl-sn-glycerol 3-phosphate => Phosphatidate. Phosphatidate + CoA <=> 1-Acyl-sn-glycerol 3-phosphate + Acyl-CoA (R02241, EC 2.3.1.51). Catalysed by 1-acyl-sn-glycerol-3-phosphate acyltransferase: AciX8_0053, AciX8_2145.
Glycerol => sn-Glycerol 3-phosphate. ATP + Glycerol <=> ADP + sn-Glycerol 3-phosphate (R00847, EC 2.7.1.30). Catalysed by glycerol kinase: AciX8_2529.
Acyl phosphate + sn-Glycerol 3-phosphate => 1-Acyl-sn-glycerol 3-phosphate. Acyl phosphate + sn-Glycerol 3-phosphate <=> 1-Acyl-sn-glycerol 3-phosphate + Orthophosphate (R12241, EC 2.3.1.275). Catalysed by acyl phosphate:glycerol-3-phosphate acyltransferase: AciX8_1205.
Digalactosyl-diacylglycerol => 1,2-Diacyl-3-beta-D-galactosyl-sn-glycerol. Digalactosyl-diacylglycerol + H2O <=> 1,2-Diacyl-3-beta-D-galactosyl-sn-glycerol + D-Galactose (R04470, EC 3.2.1.22). Catalysed by alpha-galactosidase: AciX8_0850, AciX8_0890, AciX8_0954, AciX8_2438, AciX8_2696, AciX8_2697, AciX8_3428, AciX8_3580, AciX8_4018, AciX8_4774.
D-Glyceraldehyde <=> D-Glycerate. D-Glyceraldehyde + NAD+ + H2O <=> D-Glycerate + NADH + H+ (R01752, EC 1.2.1.3). Catalysed by aldehyde dehydrogenase (NAD+): AciX8_3408.
D-Glycerate => 2-Phospho-D-glycerate. D-Glycerate + ATP <=> 2-Phospho-D-glycerate + ADP (R08572, EC 2.7.1.165). Catalysed by glycerate 2-kinase: AciX8_2164.
Glycerol <=> D-Glyceraldehyde. Glycerol + NADP+ <=> D-Glyceraldehyde + NADPH + H+ (R01041, EC 1.1.1.2). Catalysed by alcohol dehydrogenase (NADP+): AciX8_0360; alcohol dehydrogenase (NADP+): AciX8_0817.
Acyl-[acyl-carrier protein] => Acyl phosphate. Acyl-[acyl-carrier protein] + Orthophosphate <=> Acyl phosphate + Acyl-carrier protein (R12240, EC 2.3.1.274). Catalysed by phosphate acyltransferase: AciX8_4370.

[Compounds on the reference map, across all species]
UDP-glucose; Acyl-CoA; sn-Glycerol 3-phosphate; D-Glucose 1-phosphate; Glycerone phosphate; Glycerol; Fatty acid; Acyl-[acyl-carrier protein]; Glycerone; 3-Phospho-D-glycerate; D-Glycerate; Phosphatidate; Triacylglycerol; D-Glyceraldehyde; 2-Phospho-D-glycerate; 1,2-Diacyl-sn-glycerol; 1-Acyl-sn-glycerol 3-phosphate; 3-Hydroxypropanal; 1-Acylglycerol; Acyl phosphate; Propane-1,3-diol; 1,2-Diacyl-3-beta-D-galactosyl-sn-glycerol; 3-D-Glucosyl-1,2-diacylglycerol; 2-Acyl-3-O-(beta-D-galactosyl)-sn-glycerol; 1,2-Diacyl-3-[3-(alpha-D-N-acetylneuraminyl)-beta-D-galactosyl]-sn-glycerol; 3-beta-D-Galactosyl-sn-glycerol; Digalactosyl-diacylglycerol; Acyl1-monogalactosyl-diacylglycerol; Diglucosyldiacylglycerol; Glycerophosphoglycoglycerolipid; Lipoteichoic acid; 1,2-Diacyl-3-alpha-D-glucosyl-sn-glycerol; alpha-Kojibiosyldiacylglycerol; UDP-6-sulfoquinovose; Sulfoquinovosyldiacylglycerol; Glycerophosphoglycoglycerolipid; Lipoteichoic acid; 1,2-Diacyl-3-O-[beta-D-galactosyl-(1->6)-beta-D-galactosyl]-sn-glycerol

[Related pathways]
Glycolysis / Gluconeogenesis; Fatty acid degradation; Glycerophospholipid metabolism
